MapMan bin: Protein biosynthesis > ribosome biogenesis > small ribosomal subunit (SSU) > SSU processome > pre-40S ribosomal subunit nuclear assembly > UtpB module > assembly factor (TOZ)
Species: Davidia involucrata
Database: MapMan bin assignment (PLAZA 5.0)
Identifier: 17.1.3.2.1.3.4
Parent bin: Protein biosynthesis > ribosome biogenesis > small ribosomal subunit (SSU) > SSU processome > pre-40S ribosomal subunit nuclear assembly > UtpB module

Genes assigned to this bin (1):
- Dinv29141
